Prephenate biosynthesis in Lusitaniella coriacea LEGE 07157

Class: Metabolic intermediate biosynthesis. Proteins placed by automatic annotation (unreviewed entries).

Sub-pathway: prephenate from chorismate
Step 1 of 1: chorismate mutase (EC 5.4.99.5). Genes: aroH (IQ249_12795, A0A8J7DYJ3)
  chorismate = prephenate [RHEA:13897]
